A KEGG organism pathway
Organism: Ictidomys tridecemlineatus (thirteen-lined ground squirrel) (Eukaryotes > Animals > Mammals > Rodents)
The steps and any description are KEGG's general ones. This genome's genes are matched to them by orthology.

Interactions and regulation (reference wiring, genes placed by orthology):
* Key: -> activation, -| inhibition, => induced expression, =| repressed expression, --- binding, -+- dissociation, ..> indirect effect, -/- lost interaction, ... state change.
* Cd46/106145222 [CD46] --- Msn
* Rigi -> Mavs
* Mavs -> Traf3; Chuk/Ikbkb/Ikbkg
* Traf3 -> the complex of Ikbke + Tbk1
* the complex of Ikbke + Tbk1 -> Irf3 (phosphorylation)
* Irf3 => 101969049 [IFNA] group (101969049 [IFNA], 101969327 [IFNA], 101970097 [IFNA], 101970392 [IFNA], 101970683 [IFNA], 101971255 [IFNA], 101971535 [IFNA], 101974316 [IFNA], 101976283 [IFNA]); Ifnb1 group (Ifnb1, 101971846 [IFNB], 101975152 [IFNB], 101975434 [IFNB], 101975998 [IFNB])
* Chuk/Ikbkb/Ikbkg -> Nfkbib/Nfkbia
* Ifih1 -> Mavs
* Nfkb1/Rela => 101969049 [IFNA] group; Ifnb1 group
* Tlr2/Tlr4 -> Myd88
* Myd88 -> Irak1/Irak4
* Irak1/Irak4 -> Traf6
* Traf6 -> the complex of Map3k7 + Tab2
* the complex of Map3k7 + Tab2 -> Chuk/Ikbkb/Ikbkg (phosphorylation)
* the complex of Map3k7 + Tab2 -> Mapk8/Mapk10/Mapk9 (indirect effect)
* Mapk8/Mapk10/Mapk9 -> Jun/Fos
* Jun/Fos => Il1a/Il1b; Il6; Il12a/Il12b
* Tlr7/Twf2 -> Myd88
* Irak1/Irak4 -> Irf7
* Irf7 => 101969049 [IFNA] group; Ifnb1 group
* 101969327 [IFNA] group (Ifnb1, 101969049 [IFNA], 101969327 [IFNA], 101970097 [IFNA], 101970392 [IFNA], 101970683 [IFNA], 101971255 [IFNA], 101971535 [IFNA], 101974316 [IFNA], 101976283 [IFNA], 101971846 [IFNB], 101975152 [IFNB], 101975434 [IFNB], 101975998 [IFNB]) -> Ifnar1/Ifnar2
* Ifnar1/Ifnar2 --- Jak1/Tyk2
* Jak1/Tyk2 -> Stat1/Stat2 (phosphorylation)
* Stat1/Stat2 --- Irf9
* Irf9 => Oas3/Oas1; Adar; 101971789 [MX]; Eif2ak2
* Rack1 --- Ifnar1/Ifnar2; Stat1/Stat2
* Tnfaip3 -| Traf6
* Nfkb1/Rela => Il1a/Il1b; Il6; Il12a/Il12b
* Eif2ak2 phosphorylates Eif2s1
* Faslg -> Fas
* Fas -> Fadd
* Fadd -> Casp8
* Casp8 -> Casp3/101967214 [CASP3]; Bid
* Bid -> Bax; Bak1
* Rchy1 -| Tp53 (ubiquitination)
* Tradd -> Fadd
* Bad -| Bcl2; Bcl2l1/101970798 [BCL2L1]/101973874 [BCL2L1]
* Bcl2 -| Bax; Bak1
* 101955750 [CYC] group (101955750 [CYC], 101956388 [CYC], 101957481 [CYC], 101972402 [CYC], 101973277 [CYC], 101974249 [CYC], 101976326 [CYC], 101978532 [CYC], 106144614 [CYC]) -> Casp9
* Casp9 -> Casp3/101967214 [CASP3]
* Apaf1 -> Casp9
* Cdkn1b -| the complex of Ccnd1 group (Ccnd1, Ccnd2, Ccnd3, Ccne1, Ccne2) + Cdk4/Cdk6/Cdk2
* Il2 -> Il2ra/Il2rb/Il2rg
* Il2ra/Il2rb/Il2rg --- Jak1/Jak3
* Jak1/Jak3 -> Stat3/Stat5a/101954516 [STAT5B] (phosphorylation)
* Cd28 -> Pik3r1 group (Pik3r1, Pik3r2, Pik3r3, Pik3cb, Pik3ca, Pik3cd, 101962660 [PIK3CA_B_D], 101965906 [PIK3CA_B_D], 101968896 [PIK3CA_B_D]) (indirect effect)
* Pik3r1 group -> Phosphatidylinositol-3,4,5-trisphosphate
* Phosphatidylinositol-3,4,5-trisphosphate -> Akt2/Akt1/Akt3
* Akt2/Akt1/Akt3 -| Gsk3b (phosphorylation)
* Cblb -| Pik3r1 group (ubiquitination)
* Slamf1 -| Il12a/Il12b (repression)
* Fcgr2b -| Il12a/Il12b (repression)

Genes:
* 101962660: phosphatidylinositol-4,5-bisphosphate 3-kinase catalytic subunit alpha/beta/delta [K00922; EC 2.7.1.153]
* 101965906: phosphatidylinositol-4,5-bisphosphate 3-kinase catalytic subunit alpha/beta/delta [K00922; EC 2.7.1.153]
* 101968896: phosphatidylinositol-4,5-bisphosphate 3-kinase catalytic subunit alpha/beta/delta [K00922; EC 2.7.1.153]
* Pik3cb (101970750): phosphatidylinositol 4,5-bisphosphate 3-kinase catalytic subunit beta isoform [K00922; EC 2.7.1.153]
* Pik3ca (101976353): phosphatidylinositol 4,5-bisphosphate 3-kinase catalytic subunit alpha isoform [K00922; EC 2.7.1.153]
* Pik3cd (101978230): phosphatidylinositol 4,5-bisphosphate 3-kinase catalytic subunit delta isoform isoform X1 [K00922; EC 2.7.1.153]
* Apaf1 (101954329): apoptotic protease-activating factor [K02084]
* Cdk4 (101977768): cyclin-dependent kinase 4 isoform X1 [K02089; EC 2.7.11.22]
* Cdk6 (101968588): cyclin-dependent kinase 6 [K02091; EC 2.7.11.22]
* Bad (101960598): bcl2-associated agonist of cell death isoform X2 [K02158]
* Bax (101976941): apoptosis regulator BAX isoform X1 [K02159]
* Bcl2 (101974269): apoptosis regulator Bcl-2 isoform X1 [K02161]
* 101967214: caspase 3 [K02187; EC 3.4.22.56]
* Casp3 (101975129): caspase-3 isoform X1 [K02187; EC 3.4.22.56]
* Cdk2 (101978133): cyclin-dependent kinase 2 isoform X1 [K02206; EC 2.7.11.22]
* Fadd (101961740): FAS-associated death domain protein [K02373]
* Nfkb1 (101972573): nuclear factor NF-kappa-B p105 subunit isoform X2 [K02580]
* Nfkbib (101978426): NF-kappa-B inhibitor beta [K02581]
* Pik3r1 (101962360): phosphatidylinositol 3-kinase regulatory subunit alpha isoform X1 [K02649]
* Pik3r2 (101964684): phosphatidylinositol 3-kinase regulatory subunit beta [K02649]
* Pik3r3 (101972903): phosphatidylinositol 3-kinase regulatory subunit gamma [K02649]
* Gsk3b (101976552): glycogen synthase kinase-3 beta isoform X1 [K03083; EC 2.7.11.26]
* Csnk2a2 (101961305): casein kinase II subunit alpha' [K03097; EC 2.7.11.1]
* Csnk2a1 (101976971): casein kinase II subunit alpha isoform X1 [K03097; EC 2.7.11.1]
* Csnk2b (101961391): casein kinase II subunit beta isoform X2 [K03115]
* Tradd (101976396): tumor necrosis factor receptor type 1-associated DEATH domain protein [K03171]
* Traf3 (101954610): TNF receptor-associated factor 3 isoform X2 [K03174]
* Traf6 (101956666): TNF receptor-associated factor 6 [K03175; EC 2.3.2.27]
* Eif2s1 (101957131): translation initiation factor 2 subunit 1 [K03237]
* Eif3h (101973670): translation initiation factor 3 subunit H [K03247]
* Hspa6 (101954808): heat shock 70 kDa protein 6 [K03283]
* 101955831: heat shock 70kDa protein 1/6/8 [K03283]
* 101956126: heat shock 70kDa protein 1/6/8 [K03283]
* 101956412: heat shock 70kDa protein 1/6/8 [K03283]
* Hspa8 (101977008): heat shock cognate 71 kDa protein [K03283]
* Cd46 (101972966): membrane cofactor protein [K04007]
* 106145222: membrane cofactor protein [K04007]
* Fos (101959407): proto-oncogene c-Fos [K04379]
* Il1a (101959879): interleukin-1 alpha isoform X1 [K04383]
* Faslg (101965108): tumor necrosis factor ligand superfamily member 6 [K04389]
* Fas (101960630): tumor necrosis factor receptor superfamily member 6 [K04390]
* Casp8 (101958442): caspase-8 isoform X1 [K04398; EC 3.4.22.61]
* Casp9 (101968688): caspase-9 [K04399; EC 3.4.22.62]
* Tab2 (101969559): TGF-beta-activated kinase 1 and MAP3K7-binding protein 2 isoform X1 [K04404]
* Map3k7 (101958947): mitogen-activated protein kinase kinase kinase 7 isoform X1 [K04427; EC 2.7.11.25]
* Mapk8 (101963371): mitogen-activated protein kinase 8 isoform X2 [K04440; EC 2.7.11.24]
* Mapk10 (101976523): mitogen-activated protein kinase 10 isoform X1 [K04440; EC 2.7.11.24]
* Mapk9 (101978549): mitogen-activated protein kinase 9 isoform X2 [K04440; EC 2.7.11.24]
* Jun (101954731): transcription factor AP-1 [K04448]
* Tp53 (101957738): cellular tumor antigen p53 [K04451]
* Akt2 (101955522): RAC-beta serine/threonine-protein kinase [K04456; EC 2.7.11.1]
* Akt1 (101969987): RAC-alpha serine/threonine-protein kinase isoform X1 [K04456; EC 2.7.11.1]
* Akt3 (101972098): RAC-gamma serine/threonine-protein kinase isoform X1 [K04456; EC 2.7.11.1]
* Chuk (101955124): inhibitor of nuclear factor kappa-B kinase subunit alpha [K04467; EC 2.7.11.10]
* Ccnd1 (120889971): G1/S-specific cyclin-D1 [K04503]
* Il1b (101963670): interleukin-1 beta [K04519]
* Bcl2l1 (101955352): bcl-2-like protein 1 [K04570]
* 101970798: Bcl-2-like 1 (apoptosis regulator Bcl-X) [K04570]
* 101973874: Bcl-2-like 1 (apoptosis regulator Bcl-X) [K04570]
* Stat3 (101966508): signal transducer and activator of transcription 3 [K04692]
* Irf9 (101965097): interferon regulatory factor 9 isoform X1 [K04693]
* Bid (101957874): BH3 interacting domain death agonist [K04726]
* Myd88 (101973295): myeloid differentiation primary response protein MyD88 [K04729]
* Irak1 (101972544): interleukin-1 receptor-associated kinase 1 isoform X1 [K04730; EC 2.7.11.1]
* Irak4 (101972002): interleukin-1 receptor-associated kinase 4 [K04733; EC 2.7.11.1]
* Nfkbia (101966799): NF-kappa-B inhibitor alpha [K04734]
* Rela (101955316): transcription factor p65 [K04735]
* Il2ra (101977249): interleukin-2 receptor subunit alpha [K05068]
* Il2rb (101974742): interleukin-2 receptor subunit beta [K05069]
* Il2rg (101961679): LOW QUALITY PROTEIN: cytokine receptor common subunit gamma [K05070]
* Ifnar1 (101959612): interferon alpha/beta receptor 1 [K05130]
* Ifnar2 (101961621): interferon alpha/beta receptor 2 [K05131]
* Tlr7 (101956402): toll-like receptor 7 [K05404]
* Il6 (101955981): LOW QUALITY PROTEIN: interleukin-6 [K05405]
* Il12a (101968822): interleukin-12 subunit alpha [K05406]
* Tbk1 (101973924): serine/threonine-protein kinase TBK1 isoform X1 [K05410; EC 2.7.11.10]
* Irf3 (101961861): interferon regulatory factor 3 [K05411]
* 101969049: interferon alpha [K05414]
* 101969327: interferon alpha [K05414]
* 101970097: interferon alpha [K05414]
* 101970392: interferon alpha [K05414]
* 101970683: interferon alpha [K05414]
* 101971255: interferon alpha [K05414]
* 101971535: interferon alpha [K05414]
* 101974316: interferon alpha [K05414]
* 101976283: interferon alpha [K05414]
* Ifnb1 (101968765): interferon beta [K05415]
* 101971846: interferon beta [K05415]
* 101975152: interferon beta [K05415]
* 101975434: interferon beta [K05415]
* 101975998: interferon beta [K05415]
* Il12b (101973239): interleukin-12 subunit beta isoform X2 [K05425]
* Il2 (101967608): interleukin-2 [K05429]
* Msn (101973372): moesin [K05763]
* Cd3d (101958960): T-cell surface glycoprotein CD3 delta chain [K06450]
* Cd3e (101958680): T-cell surface glycoprotein CD3 epsilon chain [K06451]
* Cd3g (101959248): T-cell surface glycoprotein CD3 gamma chain [K06452]
* Cd28 (101966932): T-cell-specific surface glycoprotein CD28 [K06470]
* Slamf1 (101963093): signaling lymphocytic activation molecule family member 1 [K06536]
* 101970376: CD209 antigen-like protein E [K06563]
* 120891532: CD209 antigen-like protein E [K06563]
* Cdkn1b (101957648): cyclin-dependent kinase inhibitor 1B [K06624]
* Ccne1 (101958117): G1/S-specific cyclin-E1 isoform X2 [K06626]
* Ccne2 (101963242): G1/S-specific cyclin-E2 isoform X1 [K06626]
* Ikbkb (101957398): inhibitor of nuclear factor kappa-B kinase subunit beta isoform X1 [K07209; EC 2.7.11.10]
* Ikbkg (101955264): NF-kappa-B essential modulator isoform X5 [K07210]
* Ikbke (101966912): inhibitor of nuclear factor kappa-B kinase subunit epsilon [K07211; EC 2.7.11.10]
* Rab9a (101957845): Ras-related protein Rab-9A [K07899]
* Rab9b (101969100): Ras-related protein Rab-9B [K07900]
* 101955750: cytochrome c [K08738]
* 101956388: cytochrome c [K08738]
* 101957481: cytochrome c [K08738]
* 101972402: cytochrome c [K08738]
* 101973277: cytochrome c [K08738]
* 101974249: cytochrome c [K08738]
* 101976326: cytochrome c [K08738]
* 101978532: cytochrome c [K08738]
* 106144614: cytochrome c [K08738]
* Irf7 (101968885): interferon regulatory factor 7 [K09447]
* Rchy1 (101960503): RING finger and CHY zinc finger domain-containing protein 1 isoform X1 [K10144; EC 2.3.2.27]
* Tp73 (101967531): tumor protein p73 [K10148]
* Ccnd2 (101967025): G1/S-specific cyclin-D2 [K10151]
* Ccnd3 (101970300): G1/S-specific cyclin-D3 isoform X1 [K10152]
* Tlr2 (101969128): toll-like receptor 2 [K10159]
* Tlr4 (101955169): toll-like receptor 4 isoform X1 [K10160]
* Twf2 (101961439): toll-like receptor 9 [K10161]
* 110598275: T-cell receptor beta chain V region [K10785]
* 120891809: T-cell receptor beta chain V region [K10785]
* Jak1 (101967614): tyrosine-protein kinase JAK1 isoform X1 [K11217; EC 2.7.10.2]
* Jak3 (101968159): tyrosine-protein kinase JAK3 [K11218; EC 2.7.10.2]
* Tyk2 (101963175): non-receptor tyrosine-protein kinase TYK2 isoform X1 [K11219; EC 2.7.10.2]
* Stat1 (101977737): signal transducer and activator of transcription 1-alpha/beta [K11220]
* Stat2 (101958226): signal transducer and activator of transcription 2 [K11221]
* Stat5a (101954799): signal transducer and activator of transcription 5A [K11223]
* 101954516: signal transducer and activator of transcription 5B [K11224]
* Tnfaip3 (101969691): tumor necrosis factor alpha-induced protein 3 [K11859; EC 3.4.19.12]
* Fcgr2b (101956154): low affinity immunoglobulin gamma Fc region receptor II-b isoform X2 [K12560]
* Rigi (101957338): antiviral innate immune response receptor RIG-I isoform X1 [K12646; EC 5.6.2.6]
* Ifih1 (101977864): interferon-induced helicase C domain-containing protein 1 [K12647; EC 5.6.2.6]
* Mavs (101961967): mitochondrial antiviral-signaling protein [K12648]
* Adar (101960499): double-stranded RNA-specific adenosine deaminase [K12968; EC 3.5.4.37]
* Bak1 (101975830): bcl-2 homologous antagonist/killer isoform X2 [K14021]
* Oas3 (101966357): 2'-5'-oligoadenylate synthetase [K14216; EC 2.7.7.84]
* Oas1 (120891307): 2'-5'-oligoadenylate synthetase [K14216; EC 2.7.7.84]
* Rack1 (101957875): guanine nucleotide-binding protein subunit beta-2-like 1 protein [K14753]
* 101971789: interferon-induced GTP-binding protein Mx [K14754]
* Eif2ak2 (101973569): (RefSeq) interferon-induced, double-stranded RNA-activated protein kinase isoform X1 [K16195; EC 2.7.11.1]
* Cblb (101966661): E3 ubiquitin-protein ligase CBL-B isoform X1 [K22517; EC 2.3.2.27]

This pathway is Measles - Ictidomys tridecemlineatus (thirteen-lined ground squirrel).
KEGG pathway iti05162
Class: Human Diseases > Infectious disease: viral
